One subsystem of AGORA2 Staphylococcus nepalensis ERR2221195, a genome-scale metabolic model of Staphylococcus nepalensis ERR2221195, version 2.01: 5 reactions and 3 genes.

- H2O + Sucrose 6-phosphate -> D-Fructose + D-Glucose 6-phosphate in the cytosol. beta-fructofuranosidase (EC 3.2.1.26), no gene assigned. MetaNetX MNXR82862.
- H2O + Maltose -> 2 D-glucose in the cytosol. Alpha-Glucosidase (EC 3.2.1.20), encoded by ERR2221195.contigs.RAST.CDS.903. KEGG R00028; MetaNetX MNXR101350.
- H2O + Maltose 6-phosphate -> D-Glucose 6-phosphate + D-glucose in the cytosol. maltose-6-phosphate hydrolase (EC 3.2.1.122), no gene assigned. MetaNetX MNXR93691.
- Acetyl-CoA + Maltose <-> Acetyl-maltose + CoA in the cytosol. maltose O-acetyltransferase (EC 2.3.1.79), encoded by ERR2221195.contigs.RAST.CDS.1974. MetaNetX MNXR3392.
- H2O + alpha,alpha-Trehalose 6-phosphate -> D-Glucose 6-phosphate + D-glucose in the cytosol. trehalose-6-phosphate hydrolase (EC 3.2.1.93), encoded by ERR2221195.contigs.RAST.CDS.1451. MetaNetX MNXR93690.

Subsystem: Starch and sucrose metabolism